MapMan bin: Lipid metabolism > glycerolipid biosynthesis > phosphatidylserine > CDP-diacylglycerol pathway > CDP-diacylglycerol phosphatidylserine synthase
Species: Chara braunii
Database: MapMan bin assignment (PLAZA 5.0)
Identifier: 5.2.6.2.1
Parent bin: Lipid metabolism > glycerolipid biosynthesis > phosphatidylserine > CDP-diacylglycerol pathway

Genes assigned to this bin (2):
- CBR_g22901
- CBR_g40123
